# Protein homeostasis > protein quality control > cytosolic  Hsp70 chaperone system > co-chaperone (Hsp40)

Organism: Acer truncatum
Source: MapMan bin assignment (PLAZA 5.0)

Genes assigned to this bin (13):
- Atru.chr13.1649
- Atru.chr5.186
- Atru.chr3.3079
- Atru.chr13.9
- Atru.chr5.3079
- Atru.chr8.2249
- Atru.chr5.3077
- Atru.chr12.1088
- Atru.chr7.2326
- Atru.chr11.1876
- Atru.chr6.2870
- Atru.chr3.3091
- Atru.chr9.2333

Identifier: 19.1.5.2
Parent bin: Protein homeostasis > protein quality control > cytosolic  Hsp70 chaperone system
